IMP biosynthesis via salvage pathway in Tenuibacillus multivorans

Class: Purine metabolism. Proteins placed by automatic annotation (unreviewed entries).

Sub-pathway: IMP from hypoxanthine
Step 1 of 1: hypoxanthine phosphoribosyltransferase (EC 2.4.2.8). Genes: SAMN05216498_0532 (A0A1G9VZ75)
  GMP + diphosphate = guanine + 5-phospho-alpha-D-ribose 1-diphosphate [RHEA:25424]
  IMP + diphosphate = hypoxanthine + 5-phospho-alpha-D-ribose 1-diphosphate [RHEA:17973]
